Organism: Stappia indica. Proteins placed by automatic annotation (unreviewed entries).

Sub-pathway: FAD from FMN
Step 1 of 1: FAD synthase (EC 2.7.7.2); riboflavin kinase (EC 2.7.1.26). Genes: SAMN05421512_10630 (A0A285SMW3)
  FMN + ATP + H(+) = FAD + diphosphate [RHEA:17237]
  riboflavin + ATP = FMN + ADP + H(+) [RHEA:14357]

Pathway: FAD biosynthesis (cofactor biosynthesis) in Stappia indica.
